Organism: Lupinus albus
Source: MapMan bin assignment (PLAZA 5.0)

Genes assigned to this bin (2):
- Lalb_Chr07g0194251
- Lalb_Chr07g0194261

MapMan bin: Lipid metabolism > lipid A biosynthesis > lipid-A-disaccharide synthase (LpxB)
Identifier: 5.6.4
Parent bin: Lipid metabolism > lipid A biosynthesis
